One subsystem of AGORA2 Paeniclostridium sordellii W2922, a genome-scale metabolic model of Paeniclostridium sordellii W2922, version 2.01: 9 reactions and 12 genes.
Reactions are grouped by the subsystem they have in other AGORA2 strains.

reaction | equation | compartment | EC | gene rule | PMID
5aizc decarboxylase | 5-amino-1-(5-phospho-D-ribosyl)imidazole-4-carboxylate + proton => 5-amino-1-(5-phospho-D-ribosyl)imidazole + Carbon dioxide | cytoplasm | 4.1.1.21 | (Paeniclostridium_sordellii_W2922__.RAST.CDS.3435 and unknown gene) or Paeniclostridium_sordellii_W2922__.RAST.CDS.3435 | -
Adenosine Deaminase | Adenosine + Water + proton => Inosine + Ammonium | cytoplasm | 3.5.4.4 | Paeniclostridium_sordellii_W2922__.RAST.CDS.374 or Paeniclostridium_sordellii_W2922__.RAST.CDS.2408 | -
Purine-Nucleoside Phosphorylase (Inosine) | Inosine + hydrogenphosphate <=> Hypoxanthine + alpha-D-Ribose 1-phosphate | cytoplasm | 2.4.2.1, 2.4.2.15 | Paeniclostridium_sordellii_W2922__.RAST.CDS.2617 or Paeniclostridium_sordellii_W2922__.RAST.CDS.3286 or Paeniclostridium_sordellii_W2922__.RAST.CDS.2285 or Paeniclostridium_sordellii_W2922__.RAST.CDS.1773 or Paeniclostridium_sordellii_W2922__.RAST.CDS.986 | -
Purine-Nucleoside Phosphorylase (Deoxyinosine) | Deoxyinosine + hydrogenphosphate <=> 2-Deoxy-D-ribose 1-phosphate + Hypoxanthine | cytoplasm | 2.4.2.1, 2.4.2.4 | Paeniclostridium_sordellii_W2922__.RAST.CDS.2617 or Paeniclostridium_sordellii_W2922__.RAST.CDS.3286 or Paeniclostridium_sordellii_W2922__.RAST.CDS.2285 or Paeniclostridium_sordellii_W2922__.RAST.CDS.1773 or Paeniclostridium_sordellii_W2922__.RAST.CDS.986 | -
Purine-Nucleoside Phosphorylase (Deoxyadenosine) | 2-deoxyadenosine + hydrogenphosphate <=> 2-Deoxy-D-ribose 1-phosphate + Adenine | cytoplasm | 2.4.2.1 | Paeniclostridium_sordellii_W2922__.RAST.CDS.2617 or Paeniclostridium_sordellii_W2922__.RAST.CDS.3286 or Paeniclostridium_sordellii_W2922__.RAST.CDS.2285 or Paeniclostridium_sordellii_W2922__.RAST.CDS.1773 or Paeniclostridium_sordellii_W2922__.RAST.CDS.986 | -
Purine-Nucleoside Phosphorylase (Deoxyguanosine) | Deoxyguanosine + hydrogenphosphate <=> 2-Deoxy-D-ribose 1-phosphate + Guanine | cytoplasm | 2.4.2.1, 2.4.2.4 | Paeniclostridium_sordellii_W2922__.RAST.CDS.1773 or Paeniclostridium_sordellii_W2922__.RAST.CDS.2285 or Paeniclostridium_sordellii_W2922__.RAST.CDS.3286 or Paeniclostridium_sordellii_W2922__.RAST.CDS.2617 or Paeniclostridium_sordellii_W2922__.RAST.CDS.986 | -
Guanine Deaminase | Guanine + Water + proton => Ammonium + Xanthine | cytoplasm | 3.5.4.3 | Paeniclostridium_sordellii_W2922__.RAST.CDS.80 | -
Xanthine phosphoribosyltransferase, reversible | Diphosphate + Xanthosine 5-phosphate <=> 5-Phospho-alpha-D-ribose 1-diphosphate + Xanthine | cytoplasm | 2.4.2.22, 2.4.2.8 | Paeniclostridium_sordellii_W2922__.RAST.CDS.2907 or Paeniclostridium_sordellii_W2922__.RAST.CDS.2763 or Paeniclostridium_sordellii_W2922__.RAST.CDS.3161 | -
Purine-Nucleoside Phosphorylase (Guanosine) | Guanosine + hydrogenphosphate <=> Guanine + alpha-D-Ribose 1-phosphate | cytoplasm | 2.4.2.1, 2.4.2.15 | Paeniclostridium_sordellii_W2922__.RAST.CDS.986 or Paeniclostridium_sordellii_W2922__.RAST.CDS.3286 or Paeniclostridium_sordellii_W2922__.RAST.CDS.2617 or Paeniclostridium_sordellii_W2922__.RAST.CDS.2285 or Paeniclostridium_sordellii_W2922__.RAST.CDS.1773 | -

Genes: Paeniclostridium_sordellii_W2922__.RAST.CDS.3435, Paeniclostridium_sordellii_W2922__.RAST.CDS.374, Paeniclostridium_sordellii_W2922__.RAST.CDS.2408, Paeniclostridium_sordellii_W2922__.RAST.CDS.80, Paeniclostridium_sordellii_W2922__.RAST.CDS.2617, Paeniclostridium_sordellii_W2922__.RAST.CDS.3286, Paeniclostridium_sordellii_W2922__.RAST.CDS.2285, Paeniclostridium_sordellii_W2922__.RAST.CDS.1773, Paeniclostridium_sordellii_W2922__.RAST.CDS.986, Paeniclostridium_sordellii_W2922__.RAST.CDS.2907, Paeniclostridium_sordellii_W2922__.RAST.CDS.2763, Paeniclostridium_sordellii_W2922__.RAST.CDS.3161

Subsystem: Purine catabolism